UDP-N-acetyl-alpha-D-glucosamine biosynthesis in Micromonospora marina

Class: Nucleotide-sugar biosynthesis. Proteins placed by automatic annotation (unreviewed entries).

Sub-pathway: UDP-N-acetyl-alpha-D-glucosamine from N-acetyl-alpha-D-glucosamine 1-phosphate
Step 1 of 1: UDP-N-acetylglucosamine diphosphorylase (EC 2.7.7.23); glucosamine-1-phosphate N-acetyltransferase (EC 2.3.1.157). Genes: glmU (GA0070215_12322, A0A1C5A1X9)
  N-acetyl-alpha-D-glucosamine 1-phosphate + UTP + H(+) = UDP-N-acetyl-alpha-D-glucosamine + diphosphate [RHEA:13509]
  alpha-D-glucosamine 1-phosphate + acetyl-CoA = N-acetyl-alpha-D-glucosamine 1-phosphate + CoA + H(+) [RHEA:13725]
